Glycerol degradation via glycerol kinase pathway in Prunus avium

Class: Polyol metabolism. Proteins placed by automatic annotation (unreviewed entries).

Sub-pathway: sn-glycerol 3-phosphate from glycerol
Step 1 of 1: glycerol kinase (EC 2.7.1.30). Genes: LOC110767438 (A0A6P5THG8)
  glycerol + ATP = sn-glycerol 3-phosphate + ADP + H(+) [RHEA:21644]
